Organism: Mus musculus (translated from human by orthology)
Evidence: text mining, prediction, high-throughput screens or automatic expansion of pathway diagrams; not curated as such by hand

Text-mined or predicted regulation:
1. Esr1 (Estrogen receptor) regulates transcription of [this gene product] [HTRIdb, PAZAR, DoRothEA confidence D; PMID 18414489]
2. Transcription factors without a cited paper, each regulates transcription of [this gene product]: Adnp, Bcl11a, Bhlhe22, E2f6, Etv1, Hsf1, Ikzf1, Kdm5b, Klf9, Maz, Mef2a, Neurod1, Nr2f1, Pax5, Pou5f1, Setdb1, Sp4, Zbtb7a, Zfp273, Zfp457, Zfp58, Zfp595, Zfp708, Zfp738, Zfp85, Zkscan1, Znf143, Znf24, Znf263, Znf728, Znf740 [ReMap, DoRothEA confidence D]; Atf7, Gm28047 [JASPAR, ReMap, DoRothEA confidence C]; Cebpa, E2f1, E2f4, Egr1, Fos, Gata2, Hnf4a, Sox2, Stat1, Tfap2c [PAZAR, DoRothEA confidence D]; Cebpb, Ep300, Foxa2, Hdac2, Hey1, Jund, Mafk, Rad21, Rfx5, Rxra, Sp1, Tbp [ENCODE-distal]; Creb1, Crem [HOCOMOCO, JASPAR, ReMap, DoRothEA confidence C]; Ctcf [ENCODE-distal, PAZAR, ReMap, DoRothEA confidence B]; Ebf1 [ARACNe-GTEx, ReMap, DoRothEA confidence C]; Foxa1 [ENCODE-distal, PAZAR, DoRothEA confidence D]; Mitf [HOCOMOCO, PAZAR, DoRothEA confidence C]

Target: Ptprs
Identifier: B0V2N1
Protein name: Receptor-type tyrosine-protein phosphatase S